Pathway: Glycerophospholipid metabolism - Stenella coeruleoalba (striped dolphin)
KEGG pathway scoo00564
Organism: Stenella coeruleoalba (striped dolphin)
Genes are placed on KEGG's reference pathway by orthology. The organism may not use every step.
Only part of this genome's gene assignments is listed here.
Class: Metabolism > Lipid metabolism

Phosphatidylcholine (PC) biosynthesis, choline => PC (module M00090, complete in this genome)
1) Choline => Choline phosphate. ATP + Choline <=> ADP + Choline phosphate (R01021, EC 2.7.1.32). Catalysed by choline/ethanolamine kinase: CHKB (307193679).
2) Choline phosphate => CDP-choline. CTP + Choline phosphate <=> Diphosphate + CDP-choline (R01890, EC 2.7.7.15). Catalysed by choline-phosphate cytidylyltransferase: PCYT1B (307180028), PCYT1A (307186827).
3) CDP-choline => Phosphatidylcholine. Reaction R01321.

Phosphatidylethanolamine (PE) biosynthesis, ethanolamine => PE (module M00092, complete in this genome)
1) Ethanolamine => Ethanolamine phosphate. ATP + Ethanolamine <=> ADP + Ethanolamine phosphate (R01468, EC 2.7.1.82). Catalysed by ethanolamine kinase: ETNK2 (307182675), ETNK1 (307194965); choline/ethanolamine kinase: CHKB.
2) Ethanolamine phosphate => CDP-ethanolamine. CTP + Ethanolamine phosphate <=> Diphosphate + CDP-ethanolamine (R02038, EC 2.7.7.14). Catalysed by ethanolamine-phosphate cytidylyltransferase: PCYT2 (307177163).
3) CDP-ethanolamine => Phosphatidylethanolamine. Reaction R02057.

Further reactions
* Choline => Acetylcholine. Acetyl-CoA + Choline <=> CoA + Acetylcholine (R01023, EC 2.3.1.6). Catalysed by choline O-acetyltransferase: CHAT (307175278).
* Acetylcholine => Choline. Acetylcholine + H2O <=> Choline + Acetate (R01026, EC 3.1.1.7). Catalysed by acetylcholinesterase: ACHE (307198454).
* Choline phosphate => Choline. Choline phosphate + H2O <=> Choline + Orthophosphate (R06871, EC 3.1.3.75). Catalysed by phosphoethanolamine/phosphocholine phosphatase: PHOSPHO1 (307177866).
* Phosphatidylcholine => Phosphatidate. Phosphatidylcholine + H2O <=> Phosphatidate + Choline (R01310, EC 3.1.4.4). Catalysed by phospholipase D1/2: PLD2 (307177549), PLD1 (307187388); phospholipase D3/4: PLD3 (307179474), PLD4 (307182192).
* Phosphatidate => 1,2-Diacyl-sn-glycerol. Phosphatidate + H2O <=> 1,2-Diacyl-sn-glycerol + Orthophosphate (R02239, EC 3.1.3.4). Catalysed by phospholipid phosphatase: PLPP2 (307184186), PLPP1 (307184681), PLPP3 (307188083); phosphatidate phosphatase LPIN: LPIN1 (307196502), LPIN2 (307196905), LPIN3 (307199029); diacylglycerol diphosphate phosphatase / phosphatidate phosphatase: PLPP4 (307175413), PLPP5 (307179602).
* 1,2-Diacyl-sn-glycerol => Phosphatidate. ATP + 1,2-Diacyl-sn-glycerol <=> ADP + Phosphatidate (R02240, EC 2.7.1.107). Catalysed by diacylglycerol kinase (ATP): DGKH (307176682), DGKE (307177411), DGKK (307180343), DGKQ (307185703), DGKG (307187266), DGKD (307187716), DGKZ (307191083), DGKI (307191159), DGKB (307192071), DGKA (307194955).
* Phosphatidylcholine => 1-Acyl-sn-glycero-3-phosphocholine. Phosphatidylcholine + H2O <=> 1-Acyl-sn-glycero-3-phosphocholine + Fatty acid (R01315, EC 3.1.1.4). Catalysed by secretory phospholipase A2: PLA2G12B (307175090), PLA2G5 (307186082), ACYUVP_011361 (307186088), ACYUVP_011372 (307186099), PLA2G12A (307186141), PLA2G3 (307196798), PLA2G1B (307196958), PLA2G10 (307198799); phospholipase B1, membrane-associated: PLB1 (307195827); cytosolic phospholipase A2: PLA2G4B (307181688), PLA2G4F (307182220), PLA2G4E (307182508), PLA2G4D (307182509), PLA2G4A (307189784); calcium-independent phospholipase A2: PLA2G6 (307194598).
* 1-Acyl-sn-glycero-3-phosphocholine => Phosphatidylcholine. Acyl-CoA + 1-Acyl-sn-glycero-3-phosphocholine <=> CoA + Phosphatidylcholine (R01318, EC 2.3.1.23). Catalysed by lysophospholipid acyltransferase: LPCAT4 (307182663); lysophospholipid acyltransferase 5: LPCAT3 (307193858).
* 1-Acyl-sn-glycero-3-phosphocholine => sn-Glycero-3-phosphocholine. 1-Acyl-sn-glycero-3-phosphocholine + H2O <=> sn-Glycero-3-phosphocholine + Fatty acid (R02746, EC 3.1.1.5). Catalysed by lysophospholipase III: PLA2G15 (307178731); phospholipase B1, membrane-associated: PLB1; lysophospholipid hydrolase: PNPLA6 (307183416).
* sn-Glycero-3-phosphocholine => sn-Glycerol 3-phosphate + Choline. sn-Glycero-3-phosphocholine + H2O <=> Choline + sn-Glycerol 3-phosphate (R01030, EC 3.1.4.2). Catalysed by glycerophosphocholine phosphodiesterase GPCPD1: GPCPD1 (307198392); glycerophosphocholine phosphodiesterase: GDPD5 (307190672).
* sn-Glycerol 3-phosphate <=> Glycerone phosphate. sn-Glycerol 3-phosphate + NAD+ <=> Glycerone phosphate + NADH + H+ (R00842, EC 1.1.1.8). Catalysed by glycerol-3-phosphate dehydrogenase (NAD+): GPD1L (307193464), GPD1 (307194279), ACYUVP_020690 (307195417).
* Glycerone phosphate => Acylglycerone phosphate. Acyl-CoA + Glycerone phosphate <=> CoA + Acylglycerone phosphate (R01013, EC 2.3.1.42). Catalysed by glyceronephosphate O-acyltransferase: GNPAT (307175366).
* 1-Acyl-sn-glycerol 3-phosphate => Phosphatidate. Phosphatidate + CoA <=> 1-Acyl-sn-glycerol 3-phosphate + Acyl-CoA (R02241, EC 2.3.1.51). Catalysed by lysophosphatidic acid acyltransferase / lysophosphatidylinositol acyltransferase: AGPAT3 (307187321); lysophosphatidiate acyltransferase: AGPAT5 (307179744).
* CDP-glycerol => sn-Glycerol 3-phosphate. CDP-glycerol + H2O <=> CMP + sn-Glycerol 3-phosphate (R00855, EC 3.6.1.16). Catalysed by manganese-dependent ADP-ribose/CDP-alcohol diphosphatase: ADPRM (307177107).
* 2-Acyl-sn-glycero-3-phosphocholine => sn-Glycero-3-phosphocholine. 2-Acyl-sn-glycero-3-phosphocholine + H2O <=> sn-Glycero-3-phosphocholine + Fatty acid (R02747, EC 3.1.1.5). Catalysed by lysophospholipase II: LYPLA2 (307186843); phospholipase B1, membrane-associated: PLB1; lysophospholipid hydrolase: PNPLA6.
* Phosphatidylethanolamine => Phosphatidate. Phosphatidylethanolamine + H2O <=> Ethanolamine + Phosphatidate (R02051, EC 3.1.4.4). Catalysed by phospholipase D1/2: PLD2, PLD1; phospholipase D3/4: PLD3, PLD4.
* Phosphatidylethanolamine => Ethanolamine phosphate + 1,2-Diacyl-sn-glycerol. Phosphatidylethanolamine + H2O <=> 1,2-Diacyl-sn-glycerol + Ethanolamine phosphate (R02052, EC 3.1.4.62). Catalysed by sphingomyelin synthase / ceramide phosphoethanolamine synthase / phosphatidylethanolamine phospholipase C: SGMS1 (307175679), SGMS2 (307186204); ceramide phosphoethanolamine synthase / phosphatidylethanolamine phospholipase C: SAMD8 (307175084).
* Ethanolamine phosphate => Ethanolamine. Ethanolamine phosphate + H2O <=> Ethanolamine + Orthophosphate (R06870, EC 3.1.3.75). Catalysed by phosphoethanolamine/phosphocholine phosphatase: PHOSPHO1.
* Phosphatidylethanolamine => 1-Acyl-sn-glycero-3-phosphoethanolamine. Phosphatidylethanolamine + H2O <=> 1-Acyl-sn-glycero-3-phosphoethanolamine + Fatty acid (R02053, EC 3.1.1.4). Catalysed by secretory phospholipase A2: PLA2G12B, PLA2G5, ACYUVP_011361, ACYUVP_011372, PLA2G12A, PLA2G3, PLA2G1B, PLA2G10; phospholipase B1, membrane-associated: PLB1; cytosolic phospholipase A2: PLA2G4B, PLA2G4F, PLA2G4E, PLA2G4D, PLA2G4A; calcium-independent phospholipase A2: PLA2G6.
* 1-Acyl-sn-glycero-3-phosphoethanolamine => sn-Glycero-3-phosphoethanolamine. 1-Acyl-sn-glycero-3-phosphoethanolamine + H2O <=> Fatty acid + sn-Glycero-3-phosphoethanolamine (R03416, EC 3.1.1.5). Catalysed by phospholipase B1, membrane-associated: PLB1; lysophospholipid hydrolase: PNPLA6.
* sn-Glycero-3-phosphoethanolamine => Ethanolamine + sn-Glycerol 3-phosphate. sn-Glycero-3-phosphoethanolamine + H2O <=> Ethanolamine + sn-Glycerol 3-phosphate (R01470, EC 3.1.4.2). Catalysed by glycerophosphocholine phosphodiesterase GPCPD1: GPCPD1; glycerophosphocholine phosphodiesterase: GDPD5.
* 1-Acyl-sn-glycero-3-phosphoethanolamine => Phosphatidylethanolamine. Phosphatidylethanolamine + CoA <=> 1-Acyl-sn-glycero-3-phosphoethanolamine + Acyl-CoA (R04480, EC 2.3.1.23). Catalysed by lysophospholipid acyltransferase: LPCAT4; lysophospholipid acyltransferase 5: LPCAT3.
* 2-Acyl-sn-glycero-3-phosphoethanolamine => sn-Glycero-3-phosphoethanolamine. 2-Acyl-sn-glycero-3-phosphoethanolamine + H2O <=> Fatty acid + sn-Glycero-3-phosphoethanolamine (R03417, EC 3.1.1.5). Catalysed by lysophospholipase II: LYPLA2; phospholipase B1, membrane-associated: PLB1; lysophospholipid hydrolase: PNPLA6.
* CDP-diacylglycerol => 1-Phosphatidyl-D-myo-inositol. CDP-diacylglycerol + myo-Inositol <=> CMP + 1-Phosphatidyl-D-myo-inositol (R01802, EC 2.7.8.11). Catalysed by CDP-diacylglycerol--inositol 3-phosphatidyltransferase: CDIPT (307198191).
* 1-Acylglycerophosphoinositol => 1-Phosphatidyl-D-myo-inositol. Acyl-CoA + 1-Acylglycerophosphoinositol <=> CoA + 1-Phosphatidyl-D-myo-inositol (R09034, EC 2.3.1.-). Catalysed by lysophospholipid acyltransferase 7: MBOAT7 (307178606); lysophosphatidic acid acyltransferase / lysophosphatidylinositol acyltransferase: AGPAT3.
* 1-Acyl-sn-glycero-3-phosphoserine => Phosphatidylserine. Acyl-CoA + 1-Acyl-sn-glycero-3-phosphoserine <=> CoA + Phosphatidylserine (R09035, EC 2.3.1.-). Catalysed by lysophospholipid acyltransferase: LPCAT4; lysophospholipid acyltransferase 5: LPCAT3.
* 1-Acyl-sn-glycero-3-phosphoglycerol => Phosphatidylglycerol. Acyl-CoA + 1-Acyl-sn-glycero-3-phosphoglycerol <=> CoA + Phosphatidylglycerol (R09036, EC 2.3.1.-). Catalysed by lysophospholipid acyltransferase: LPCAT4; lysophosphatidylglycerol acyltransferase 1: LPGAT1 (307181689).

Modules complete in this genome
* Phosphatidylcholine (PC) biosynthesis, choline => PC (M00090)
* Phosphatidylethanolamine (PE) biosynthesis, ethanolamine => PE (M00092)
